Pathway: RNA polymerase - Pyrodictium delaneyi
KEGG pathway pdl03020
Organism: Pyrodictium delaneyi (Prokaryotes > Archaea > Thermoproteota > Pyrodictium)
Genes are placed on KEGG's reference pathway by orthology. The organism may not use every step.
Class: Genetic Information Processing > Transcription

[Genes]
* Pyrde_0443: DNA-directed RNA polymerase subunit B [K13798; EC 2.7.7.6]
* Pyrde_0442: DNA-directed RNA polymerase subunit A' [K03041; EC 2.7.7.6]
* Pyrde_0441: DNA-directed RNA polymerase subunit A'' [K03042; EC 2.7.7.6]
* Pyrde_2031: DNA-directed RNA polymerase subunit D [K03047; EC 2.7.7.6]
* Pyrde_0517: DNA-directed RNA polymerase subunit L [K03056; EC 2.7.7.6]
* Pyrde_0119: DNA-directed RNA polymerase subunit E' [K03049; EC 2.7.7.6]
* Pyrde_0064: DNA-directed RNA polymerase subunit G [K03052; EC 2.7.7.6]
* Pyrde_0444: DNA-directed RNA polymerase subunit H [K03053; EC 2.7.7.6]
* Pyrde_1651: DNA-directed RNA polymerase subunit K [K03055; EC 2.7.7.6]
* Pyrde_2027: DNA-directed RNA polymerase subunit N [K03058; EC 2.7.7.6]
* Pyrde_0590: DNA-directed RNA polymerase subunit P [K03059; EC 2.7.7.6]
